Glycolysis in Xylaria flabelliformis

Class: Carbohydrate degradation. Proteins placed by automatic annotation (unreviewed entries).

Sub-pathway: D-glyceraldehyde 3-phosphate and glycerone phosphate from D-glucose
Step 1 of 4: hexokinase (EC 2.7.1.1). Genes: FHL15_001377 (A0A553IBQ2)
  a D-hexose + ATP = a D-hexose 6-phosphate + ADP + H(+) [RHEA:22740]
  D-fructose + ATP = D-fructose 6-phosphate + ADP + H(+) [RHEA:16125]
Step 2 of 4: glucose-6-phosphate isomerase (EC 5.3.1.9). Genes: pgi (FHL15_002314, A0A553I9Y4)
  alpha-D-glucose 6-phosphate = beta-D-fructose 6-phosphate [RHEA:11816]
Step 3 of 4: 6-phosphofructokinase (EC 2.7.1.11). Genes: FHL15_009115 (A0A553HPY4)
  beta-D-fructose 6-phosphate + ATP = beta-D-fructose 1,6-bisphosphate + ADP + H(+) [RHEA:16109]
Step 4 of 4: fructose-bisphosphate aldolase (EC 4.1.2.13). Genes: FHL15_006760 (A0A553HWP1), FHL15_001845 (A0A553IA26)
  beta-D-fructose 1,6-bisphosphate = D-glyceraldehyde 3-phosphate + dihydroxyacetone phosphate [RHEA:14729]

Sub-pathway: D-glyceraldehyde 3-phosphate from glycerone phosphate
Step 1 of 1: triose-phosphate isomerase (EC 5.3.1.1). Genes: FHL15_009501 (A0A553HNR0), FHL15_001842 (A0A553IA21)
  D-glyceraldehyde 3-phosphate = dihydroxyacetone phosphate [RHEA:18585]

Sub-pathway: pyruvate from D-glyceraldehyde 3-phosphate
Step 1 of 5: glyceraldehyde-3-phosphate dehydrogenase (phosphorylating) (EC 1.2.1.12); glyceraldehyde-3-phosphate dehydrogenase (NAD(P)(+)) (phosphorylating) (EC 1.2.1.59). Genes: FHL15_004371 (A0A553I329)
  D-glyceraldehyde 3-phosphate + phosphate + NAD(+) = (2R)-3-phospho-glyceroyl phosphate + NADH + H(+) [RHEA:10300]
Step 3 of 5: phosphoglycerate mutase (2,3-diphosphoglycerate-dependent) (EC 5.4.2.11); phosphoglycerate mutase (2,3-diphosphoglycerate-independent) (EC 5.4.2.12). Genes: FHL15_008586 (A0A553HRM8)
  (2R)-2-phosphoglycerate = (2R)-3-phosphoglycerate [RHEA:15901]
Step 4 of 5: phosphopyruvate hydratase (EC 4.2.1.11). Genes: FHL15_001085 (A0A553ICE0)
  (2R)-2-phosphoglycerate = phosphoenolpyruvate + H2O [RHEA:10164]
Step 5 of 5: pyruvate kinase (EC 2.7.1.40). Genes: FHL15_007585 (A0A553HUE9)
  pyruvate + ATP = phosphoenolpyruvate + ADP + H(+) [RHEA:18157]

Not placed at a step:
Other members. Genes: FHL15_006714 (A0A553HWJ3), FHL15_006032 (A0A553HZ02), FHL15_000674 (A0A553IEI2)
